L-valine biosynthesis in Paenibacillus thalictri

Class: Amino-acid biosynthesis. Proteins placed by automatic annotation (unreviewed entries).

Sub-pathway: L-valine from pyruvate
Step 1 of 4: acetolactate synthase (EC 2.2.1.6). Genes: ilvB (EYB31_36145, A0A4Q9DDN8), ilvN (EYB31_36140, A0A4Q9DFV8), ilvN (EYB31_24655, A0A4Q9DM31), ilvB (EYB31_24660, A0A4Q9DNP8)
  2 pyruvate + H(+) = (2S)-2-acetolactate + CO2 [RHEA:25249]
Step 2 of 4: ketol-acid reductoisomerase (NADP(+)) (EC 1.1.1.86); ketol-acid reductoisomerase [NAD(P)(+)] (EC 1.1.1.383). Genes: ilvC (EYB31_36135, A0A4V2J325)
  (2R)-2,3-dihydroxy-3-methylbutanoate + NADP(+) = (2S)-2-acetolactate + NADPH + H(+) [RHEA:22068]
  (2R,3R)-2,3-dihydroxy-3-methylpentanoate + NADP(+) = (S)-2-ethyl-2-hydroxy-3-oxobutanoate + NADPH + H(+) [RHEA:13493]
Step 3 of 4: dihydroxy-acid dehydratase (EC 4.2.1.9). Genes: ilvD (EYB31_34060, A0A4Q9DH63), ilvD (EYB31_07195, A0A4Q9DW29)
  (2R,3R)-2,3-dihydroxy-3-methylpentanoate = (S)-3-methyl-2-oxopentanoate + H2O [RHEA:27694]
  (2R)-2,3-dihydroxy-3-methylbutanoate = 3-methyl-2-oxobutanoate + H2O [RHEA:24809]
Step 4 of 4: branched-chain-amino-acid transaminase (EC 2.6.1.42). Genes: EYB31_04405 (A0A4Q9E192)
  L-isoleucine + 2-oxoglutarate = (S)-3-methyl-2-oxopentanoate + L-glutamate [RHEA:24801]
  L-valine + 2-oxoglutarate = 3-methyl-2-oxobutanoate + L-glutamate [RHEA:24813]
  L-leucine + 2-oxoglutarate = 4-methyl-2-oxopentanoate + L-glutamate [RHEA:18321]
